DTMP biosynthesis via salvage pathway in Pseudoponticoccus marisrubri

Class: Pyrimidine metabolism. Proteins placed by automatic annotation (unreviewed entries).

Sub-pathway: dTMP from thymine
Step 1 of 2: thymidine phosphorylase (EC 2.4.2.4); pyrimidine-nucleoside phosphorylase (EC 2.4.2.2). Genes: deoA (AVJ23_16185, A0A0W7WGE5)
  thymidine + phosphate = 2-deoxy-alpha-D-ribose 1-phosphate + thymine [RHEA:16037]
